Organism: Homo sapiens
Category: Metabolite Pathway / Metabolic

Reactions among these elements
1. Malonyl-CoA => Acetyl-CoA + Carbon dioxide; catalysed by Malonyl-CoA decarboxylase, mitochondrial (MLYCD)
2. Acetyl-CoA + L-Carnitine <=> L-Acetylcarnitine + Coenzyme A; catalysed by Carnitine O-acetyltransferase (CRAT)
3. L-Acetylcarnitine + L-Carnitine => Acetyl-CoA + Coenzyme A; catalysed by Carnitine O-acetyltransferase (CRAT)
4. Acetyl-CoA => Malonyl-CoA; catalysed by Acetyl-CoA carboxylase 1 (ACACA)

Proteins
Carnitine O-palmitoyltransferase 1, liver isoform (CPT1A, P50416); Long-chain fatty acid transport protein 1 (SLC27A1, Q6PCB7); Mitochondrial carnitine/acylcarnitine carrier protein (SLC25A20, O43772); Long-chain-fatty-acid--CoA ligase 1 (ACSL1, P33121); Acetyl-CoA carboxylase 1 (ACACA, Q13085); Malonyl-CoA decarboxylase, mitochondrial (MLYCD, O95822); Carnitine O-palmitoyltransferase 2, mitochondrial (CPT2, P23786); Carnitine O-acetyltransferase (CRAT, P43155); Transporter

Genes in the diagram
SLC22A5

Compounds and other labels in the diagram
Acetyl-CoA; Adenosine monophosphate; Adenosine triphosphate; Biotin; Carbon dioxide; Coenzyme A; Fatty Acids; L-Acetylcarnitine; L-Carnitine; Magnesium; Malonyl-CoA; Manganese; Pyrophosphate

Summary
Tridec-5-enedioylcarnitine is an acylcarnitine. The general role of acylcarnitines is to transport acyl-groups, organic acids and fatty acids, from the cytoplasm into the mitochondria so that they can be broken down to produce energy. As part of this process, tridec-5-enedioic acid is first transported into the cell via the long-chain fatty acid transport protein 1 (FATP1). Once inside the cell it undergoes a reaction to form an acyl-CoA derivative called tridec-5-enedioyl-CoA. This reaction is facilitated by the long-chain fatty-acid CoA ligase 1 protein, which adds a CoA moiety to appropriate acyl groups. Many acyl-CoA groups will then further react with other zwitterionic compounds such as carnitine (to form acylcarnitines) and amino acids (to form acyl amides). The carnitine needed to form acylcarnitines inside the cell is transported into the cell by the organic cation/carnitine transporter 2. In forming an acylcarnitine derivative, tridec-5-enedioyl-CoA reacts with L-carnitine to form tridec-5-enedioylcarnitine. This reaction is catalyzed by carnitine O-palmitoyltransferase. This enzyme resides in the mitochondrial outer membrane. While this reaction takes place, the tridec-5-enedioylcarnitine is moved into the mitochondrial intermembrane space. Following the reaction, the newly synthesized acylcarnitine is transported into the mitochondrial matrix by a mitochondrial carnitine/acylcarnitine carrier protein found in the mitochondrial inner membrane. Once in the matrix, tridec-5-enedioylcarnitine can react with the carnitine O-palmitoyltransferase 2 enzyme found in the mitochondrial inner membrane to once again form tridec-5-enedioyl-CoA and L-carnitine. Tridec-5-enedioyl-CoA then enters into the mitochondrial beta-oxidation pathway to form aceytl-CoA. Acetyl-CoA can go on to enter the TCA cycle, or it can react with L-carnitine to form L-acetylcarnitine in a reaction catalyzed by Carnitine O-acetyltransferase. This reaction can occur in both directions, and L-acetylcarnitine and CoA can react to form acetyl-CoA and L-carnitine in certain circumstances. Finally, acetyl-CoA in the cytosol can be catalyzed by acetyl-CoA carboxylase 1 to form malonyl-CoA, which inhibits the action of carnitine O-palmitoyltransferase 1, thereby preventing tridec-5-enedioylcarnitine from forming and thereby preventing it from being transported into the mitochondria.

References
PMID 1607358, PMID 8584017, PMID 14702039, PMID 12189492, PMID 7892212

Pathway: Acylcarnitine Tridec-5-enedioylcarnitine (SMP0124111, PW125567)